Entner-Doudoroff pathway in Faecalibaculum rodentium ALO17

Genome GCF_001564455.1 (Erysipelotrichia); 1 of 1 orthologous groups present.

- Eda, 2-keto-3-deoxy-6-phosphogluconate aldolase (COG0800; EC 4.1.2.14): aalo17_RS01720 (WP_067554763.1, 322 aa), aalo17_RS11910 (WP_067560286.1, 210 aa)
  2-dehydro-3-deoxy-6-phospho-D-gluconate = D-glyceraldehyde 3-phosphate + pyruvate
